# Fatty acid degradation - Candidatus Methanoplasma termitum
KEGG pathway mear00071
Organism: Candidatus Methanoplasma termitum (Prokaryotes > Archaea > Thermoplasmatota > Methanoplasma)
Projected from a reference pathway through KEGG orthologs, so not all of it need apply to this organism.
Class: Metabolism > Lipid metabolism

[Reactions]
  3-Oxohexanoyl-CoA <=> Butanoyl-CoA + Acetyl-CoA. Acetyl-CoA + Butanoyl-CoA <=> CoA + 3-Oxohexanoyl-CoA (R01177, EC 2.3.1.9). Catalysed by acetyl-CoA C-acetyltransferase: fadA1 (Mpt1_c02860), fadA2 (Mpt1_c14570).
  Acetoacetyl-CoA <=> Acetyl-CoA. 2 Acetyl-CoA <=> CoA + Acetoacetyl-CoA (R00238, EC 2.3.1.9). Catalysed by acetyl-CoA C-acetyltransferase: fadA1, fadA2.
